Lactococcus lactis subsp. lactis LZK-02
=======================================

Carbohydrate-active enzymes of this genome, by CAZy family (locus or protein name [GenBank protein]).
Taxonomy ID: 1360
Lineage: cellular organisms; Bacteria; Bacillati; Bacillota; Bacilli; Lactobacillales; Streptococcaceae; Lactococcus; Lactococcus lactis
Glycoside Hydrolases (GH) in 43 proteins; GlycosylTransferases (GT) in 28 proteins; Carbohydrate Esterases (CE) in 5 proteins; Carbohydrate-Binding Modules (CBM) in 9 proteins

GH1
  ACQSL2_02425 [XTR85057.1]
  ACQSL2_07720 [XTR83782.1]
  ACQSL2_04645 [XTR85456.1]
  ACQSL2_00780 [XTR84746.1]
  ACQSL2_07540 [XTR83747.1]
  ACQSL2_08785 [XTR83980.1]
GH3
  ACQSL2_02870 [XTR85141.1]
GH8
  ACQSL2_11895 [XTR84567.1]
  ACQSL2_06920 (fragment) [XTR83629.1]
GH13
  ACQSL2_06630 [XTR83571.1]
  ACQSL2_07735 [XTR83785.1]
  ACQSL2_08835 [XTR85801.1]
  ACQSL2_08820 [XTR83987.1]
  ACQSL2_08825 [XTR83988.1]
GH20
  ACQSL2_07740 [XTR83786.1]
GH23
  ACQSL2_03340 [XTR85211.1]
GH25
  ACQSL2_00955 [XTR84780.1]
  ACQSL2_10010 [XTR84218.1]
  ACQSL2_06020 [XTR85717.1]
GH25+CBM50
  ACQSL2_02655 [XTR85100.1]
GH31
  ACQSL2_04170 [XTR85363.1]
GH32
  ACQSL2_03745 [XTR85284.1]
GH38
  ACQSL2_07760 [XTR83790.1]
GH43+CBM91
  ACQSL2_07795 [XTR83796.1]
GH65
  ACQSL2_08815 [XTR83986.1]
  ACQSL2_02835 [XTR85761.1]
  ACQSL2_02715 [XTR85112.1]
GH67
  ACQSL2_06910 [XTR83627.1]
GH73
  ACQSL2_07335 [XTR83708.1]
  ACQSL2_10360 [XTR84287.1]
GH73+CBM50+CBM50+CBM50
  ACQSL2_02945 [XTR85156.1]
  ACQSL2_01235 [XTR84833.1]
GH77
  ACQSL2_03995 [XTR85331.1]
GH85+CBM32
  ACQSL2_07730 [XTR83784.1]
GH92
  ACQSL2_07775 [XTR83792.1]
GH113
  ACQSL2_07265 [XTR83694.1]
GH125
  ACQSL2_07765 [XTR85795.1]
GH170
  ACQSL2_05970 [XTR85707.1]
  ACQSL2_00760 [XTR84742.1]
GHnc
  ACQSL2_10040 [XTR84224.1]
GT2
  ACQSL2_05530 [XTR85625.1]
  ACQSL2_05130 [XTR85548.1]
  ACQSL2_00905 [XTR84770.1]
  ACQSL2_11900 [XTR84568.1]
  ACQSL2_05115 [XTR85545.1]
  ACQSL2_07530 [XTR83745.1]
  ACQSL2_03650 [XTR85266.1]
  ACQSL2_00425 [XTR84679.1]
  ACQSL2_00930 [XTR84775.1]
  ACQSL2_05110 [XTR85544.1]
  ACQSL2_06705 [XTR83586.1]
  ACQSL2_04915 [XTR85506.1]
  ACQSL2_00940 [XTR84777.1]
  ACQSL2_00910 [XTR84771.1]
GT4
  ACQSL2_00900 (Cps2T) [XTR84769.1]
  ACQSL2_07520 (Asp1) [XTR83743.1]
  ACQSL2_11415 [XTR84481.1]
  ACQSL2_07515 (Asp1) [XTR83742.1]
  ACQSL2_11420 [XTR84482.1]
GT5
  ACQSL2_04010 (GlgA) [XTR85334.1]
GT28
  ACQSL2_08310 (MurG) [XTR83894.1]
GT35
  ACQSL2_04015 [XTR85335.1]
GT51
  ACQSL2_02955 [XTR85762.1]
  ACQSL2_11280 [XTR84455.1]
  ACQSL2_02260 [XTR85025.1]
GT119
  ACQSL2_05010 [XTR85525.1]
  ACQSL2_03595 [XTR85255.1]
  ACQSL2_04960 [XTR85515.1]
CE4
  ACQSL2_06915 [XTR83628.1]
  ACQSL2_01465 [XTR84875.1]
  ACQSL2_03655 [XTR85267.1]
CE7
  ACQSL2_07270 [XTR83695.1]
CE9
  ACQSL2_07165 (NagA) [XTR83675.1]
CBM34+GH13
  ACQSL2_08840 [XTR83990.1]
  ACQSL2_04020 [XTR85336.1]
CBM48+GH13
  ACQSL2_00635 [XTR84718.1]
CBM50
  ACQSL2_05100 [XTR85542.1]